MapMan bin: Nucleotide metabolism > purines > ribonucleotide (RN) anabolism > adenylosuccinate synthase
Species: Capsicum annuum
Database: MapMan bin assignment (PLAZA 5.0)
Identifier: 6.1.1.10
Parent bin: Nucleotide metabolism > purines > ribonucleotide (RN) anabolism

Genes assigned to this bin (3):
- CAN.G128.19
- CAN.G358.115
- CAN.G358.116
